# Protein biosynthesis > translation elongation > eEF2 mRNA-translocation factor activity > regulatory eEF2 diphthamide-modification > diphthamide biosynthesis protein (DPH2)

Organism: Citrus clementina
Source: MapMan bin assignment (PLAZA 5.0)

Genes assigned to this bin (1):
- LOC18048890 (2-(3-amino-3-carboxypropyl)histidine synthase subunit 2)

Identifier: 17.5.2.2.2
Parent bin: Protein biosynthesis > translation elongation > eEF2 mRNA-translocation factor activity > regulatory eEF2 diphthamide-modification
